Phosphatidylinositol signaling system - Zygosaccharomyces rouxii
KEGG pathway zro04070
Organism: Zygosaccharomyces rouxii (Eukaryotes > Fungi > Ascomycetes > Saccharomycetes)
The steps and any description are KEGG's general ones. This genome's genes are matched to them by orthology.
Class: Environmental Information Processing > Signal transduction

Reactions
* 1-Phosphatidyl-D-myo-inositol => 1-Phosphatidyl-1D-myo-inositol 4-phosphate. ATP + 1-Phosphatidyl-D-myo-inositol <=> ADP + 1-Phosphatidyl-1D-myo-inositol 4-phosphate (R03361, EC 2.7.1.67). Catalysed by phosphatidylinositol 4-kinase A: ZYRO0G19888g; phosphatidylinositol 4-kinase type 2: ZYRO0F01958g; phosphatidylinositol 4-kinase B: ZYRO0F16610g.
* 1-Phosphatidyl-1D-myo-inositol 4-phosphate => 1-Phosphatidyl-D-myo-inositol 4,5-bisphosphate. ATP + 1-Phosphatidyl-1D-myo-inositol 4-phosphate <=> ADP + 1-Phosphatidyl-D-myo-inositol 4,5-bisphosphate (R03469, EC 2.7.1.68). Catalysed by 1-phosphatidylinositol-4-phosphate 5-kinase: ZYRO0C04730g.
* 1-Phosphatidyl-D-myo-inositol 4,5-bisphosphate => 1-Phosphatidyl-1D-myo-inositol 4-phosphate. 1-Phosphatidyl-D-myo-inositol 4,5-bisphosphate + H2O <=> 1-Phosphatidyl-1D-myo-inositol 4-phosphate + Orthophosphate (R04404, EC 3.1.3.36). Catalysed by synaptojanin: ZYRO0B09702g, ZYRO0D09394g.
* 1-Phosphatidyl-1D-myo-inositol 3-phosphate => 1-Phosphatidyl-D-myo-inositol. 1-Phosphatidyl-1D-myo-inositol 3-phosphate + H2O <=> 1-Phosphatidyl-D-myo-inositol + Orthophosphate (R03363, EC 3.1.3.67). Catalysed by phosphatidylinositol-3,4,5-trisphosphate 3-phosphatase and dual-specificity protein phosphatase PTEN: ZYRO0G06292g.
* 1-Phosphatidyl-D-myo-inositol => 1-Phosphatidyl-1D-myo-inositol 3-phosphate. ATP + 1-Phosphatidyl-D-myo-inositol <=> ADP + 1-Phosphatidyl-1D-myo-inositol 3-phosphate (R03362, EC 2.7.1.137). Catalysed by phosphatidylinositol 3-kinase: ZYRO0C04356g.
* 1-Phosphatidyl-1D-myo-inositol 3-phosphate => 1-Phosphatidyl-1D-myo-inositol 3,5-bisphosphate. ATP + 1-Phosphatidyl-1D-myo-inositol 3-phosphate <=> ADP + 1-Phosphatidyl-1D-myo-inositol 3,5-bisphosphate (R05802, EC 2.7.1.150). Catalysed by 1-phosphatidylinositol-3-phosphate 5-kinase: ZYRO0G00990g.
* 1-Phosphatidyl-1D-myo-inositol 3,5-bisphosphate => 1-Phosphatidyl-1D-myo-inositol 5-phosphate. 1-Phosphatidyl-1D-myo-inositol 3,5-bisphosphate + H2O <=> 1-Phosphatidyl-1D-myo-inositol 5-phosphate + Orthophosphate (R10928, EC 3.1.3.95). Catalysed by myotubularin-related protein 6/7/8: ZYRO0G18062g.
* Phosphatidylinositol-3,4,5-trisphosphate => 1-Phosphatidyl-D-myo-inositol 4,5-bisphosphate. Phosphatidylinositol-3,4,5-trisphosphate + H2O <=> 1-Phosphatidyl-D-myo-inositol 4,5-bisphosphate + Orthophosphate (R04513, EC 3.1.3.67). Catalysed by phosphatidylinositol-3,4,5-trisphosphate 3-phosphatase and dual-specificity protein phosphatase PTEN: ZYRO0G06292g.
* Phosphatidylinositol-3,4,5-trisphosphate => 1-Phosphatidyl-1D-myo-inositol 3,4-bisphosphate. Phosphatidylinositol-3,4,5-trisphosphate + H2O <=> 1-Phosphatidyl-1D-myo-inositol 3,4-bisphosphate + Orthophosphate (R09827, EC 3.1.3.36). Catalysed by synaptojanin: ZYRO0B09702g, ZYRO0D09394g.
* 1-Phosphatidyl-1D-myo-inositol 4-phosphate => 1-Phosphatidyl-D-myo-inositol. 1-Phosphatidyl-1D-myo-inositol 4-phosphate + H2O <=> 1-Phosphatidyl-D-myo-inositol + Orthophosphate (R11680, EC 3.1.3.-). Catalysed by phosphatidylinositol 4-phosphatase: ZYRO0G02398g.
* 1-Phosphatidyl-D-myo-inositol => 1-Phosphatidyl-1D-myo-inositol 5-phosphate. ATP + 1-Phosphatidyl-D-myo-inositol <=> ADP + 1-Phosphatidyl-1D-myo-inositol 5-phosphate (R10951, EC 2.7.1.150). Catalysed by 1-phosphatidylinositol-3-phosphate 5-kinase: ZYRO0G00990g.

Other genes on the map
* ZYRO0F00352g: phosphatidylinositol phospholipase
